Glutathione metabolism in Kitasatospora xanthocidica

Class: Sulfur metabolism. Proteins placed by automatic annotation (unreviewed entries).

Member: glutathione gamma-glutamate hydrolase (EC 3.4.19.13); gamma-glutamyltransferase (EC 2.3.2.2). Genes: ggt (DR950_38985, A0A372ZLE3)
  glutathione + H2O = L-cysteinylglycine + L-glutamate [RHEA:28807]
  an S-substituted glutathione + H2O = an S-substituted L-cysteinylglycine + L-glutamate [RHEA:59468]
  an N-terminal (5-L-glutamyl)-[peptide] + an alpha-amino acid = 5-L-glutamyl amino acid + an N-terminal L-alpha-aminoacyl-[peptide] [RHEA:23904]
